# One carbon pool by folate - Pseudorhodoplanes sinuspersici
KEGG pathway psin00670
Organism: Pseudorhodoplanes sinuspersici (Prokaryotes > Bacteria > Alphaproteobacteria > Pseudorhodoplanes)
Genes are placed on KEGG's reference pathway by orthology. The organism may not use every step.
Class: Metabolism > Metabolism of cofactors and vitamins

C1-unit interconversion, prokaryotes (module M00140, complete in this genome)
Step 1: Tetrahydrofolate <=> 5,10-Methylenetetrahydrofolate. 5,10-Methylenetetrahydrofolate + Glycine + H2O <=> Tetrahydrofolate + L-Serine (R00945, EC 2.1.2.1). Catalysed by glycine hydroxymethyltransferase: glyA (CAK95_22400).
Step 2: 5,10-Methylenetetrahydrofolate <=> 5,10-Methenyltetrahydrofolate. 5,10-Methylenetetrahydrofolate + NADP+ <=> 5,10-Methenyltetrahydrofolate + NADPH (R01220, EC 1.5.1.5). Catalysed by methylenetetrahydrofolate dehydrogenase (NADP+) / methenyltetrahydrofolate cyclohydrolase: CAK95_08660, CAK95_28505.
Step 3: 5,10-Methenyltetrahydrofolate <=> 10-Formyltetrahydrofolate. 5,10-Methenyltetrahydrofolate + H2O <=> 10-Formyltetrahydrofolate + H+ (R01655, EC 3.5.4.9). Catalysed by methylenetetrahydrofolate dehydrogenase (NADP+) / methenyltetrahydrofolate cyclohydrolase: CAK95_08660, CAK95_28505.
Step 4: 10-Formyltetrahydrofolate <=> Tetrahydrofolate. Tetrahydrofolate + Formate + ATP <=> ADP + Orthophosphate + 10-Formyltetrahydrofolate (R00943, EC 6.3.4.3). Catalysed by formate--tetrahydrofolate ligase: CAK95_12745.

Cysteine biosynthesis, homocysteine + serine => cysteine (module M00338, complete in this genome)
Step 1: L-Serine + L-Homocysteine => L-Cystathionine. L-Serine + L-Homocysteine <=> L-Cystathionine + H2O (R01290, EC 4.2.1.22). Catalysed by cystathionine beta-synthase: CAK95_24890.
Step 2: L-Cystathionine => L-Cysteine. L-Cystathionine + H2O <=> L-Cysteine + Ammonia + 2-Oxobutanoate (R01001, EC 4.4.1.1). Catalysed by cystathionine gamma-lyase: CAK95_24875.

Methionine degradation (module M00035, partly present)
Step 1: L-Methionine => S-Adenosyl-L-methionine. Orthophosphate + Diphosphate + S-Adenosyl-L-methionine <=> ATP + L-Methionine + H2O (R00177, EC 2.5.1.6). Catalysed by S-adenosylmethionine synthetase: CAK95_09175.
Step 2: S-Adenosyl-L-methionine => S-Adenosyl-L-homocysteine. Reaction R04858. No gene is listed for this step.
Step 3: S-Adenosyl-L-homocysteine => L-Homocysteine. S-Adenosyl-L-homocysteine + H2O <=> Adenosine + L-Homocysteine (R00192, EC 3.13.2.1). Catalysed by adenosylhomocysteinase: CAK95_06870.
Step 4: L-Serine + L-Homocysteine => L-Cystathionine. Reaction R01290 (CAK95_24890), as in step 1 of module M00338.

Further reactions
- Betaine aldehyde => Betaine. Betaine aldehyde + NAD+ + H2O <=> Betaine + NADH + 2 H+ (R02565, EC 1.2.1.8). Catalysed by betaine-aldehyde dehydrogenase: CAK95_02290, CAK95_03295, CAK95_05985, CAK95_11360.
- Betaine aldehyde => Betaine. Betaine aldehyde + NADP+ + H2O <=> Betaine + NADPH + 2 H+ (R02566, EC 1.2.1.8). Catalysed by betaine-aldehyde dehydrogenase: CAK95_02290, CAK95_03295, CAK95_05985, CAK95_11360.
- 5-Methyltetrahydrofolate <=> Tetrahydrofolate. 5-Methyltetrahydrofolate + L-Homocysteine <=> Tetrahydrofolate + L-Methionine (R00946, EC 2.1.1.13). Catalysed by 5-methyltetrahydrofolate--homocysteine methyltransferase: CAK95_01840.
- 5,10-Methylenetetrahydrofolate <=> Dihydrofolate. dUMP + 5,10-Methylenetetrahydrofolate <=> Dihydrofolate + dTMP (R02101, EC 2.1.1.45). Catalysed by thymidylate synthase: CAK95_14590.
- Dihydrofolate <=> Tetrahydrofolate. Tetrahydrofolate + NAD+ <=> Dihydrofolate + NADH + H+ (R00936, EC 1.5.1.3). Catalysed by dihydrofolate reductase: CAK95_14595.
- Dihydrofolate <=> Tetrahydrofolate. Tetrahydrofolate + NADP+ <=> Dihydrofolate + NADPH + H+ (R00939, EC 1.5.1.3). Catalysed by dihydrofolate reductase: CAK95_14595.
- 5,10-Methylenetetrahydrofolate => 5-Methyltetrahydrofolate. 5-Methyltetrahydrofolate + NAD+ <=> 5,10-Methylenetetrahydrofolate + NADH + H+ (R07168, EC 1.5.1.54). Catalysed by methylenetetrahydrofolate reductase (NADH): CAK95_01845, CAK95_15955, CAK95_28485.
- Folinic acid => 5,10-Methenyltetrahydrofolate. ATP + Folinic acid + H+ <=> ADP + Orthophosphate + 5,10-Methenyltetrahydrofolate (R02301, EC 6.3.3.2). Catalysed by 5-formyltetrahydrofolate cyclo-ligase: CAK95_04105.
- 5,10-Methenyltetrahydrofolate => Tetrahydrofolate. 5'-Phosphoribosylglycinamide + 5,10-Methenyltetrahydrofolate + H2O <=> 5'-Phosphoribosyl-N-formylglycinamide + Tetrahydrofolate (R04326, EC 2.1.2.2). Catalysed by phosphoribosylglycinamide formyltransferase 1: CAK95_25715.
- 10-Formyltetrahydrofolate <=> Tetrahydrofolate. 10-Formyltetrahydrofolate + 5'-Phosphoribosylglycinamide <=> Tetrahydrofolate + 5'-Phosphoribosyl-N-formylglycinamide (R04325, EC 2.1.2.2). Catalysed by phosphoribosylglycinamide formyltransferase 1: CAK95_25715.
- 10-Formyltetrahydrofolate <=> Tetrahydrofolate. 10-Formyltetrahydrofolate + 1-(5'-Phosphoribosyl)-5-amino-4-imidazolecarboxamide <=> Tetrahydrofolate + 1-(5'-Phosphoribosyl)-5-formamido-4-imidazolecarboxamide (R04560, EC 2.1.2.3). Catalysed by phosphoribosylaminoimidazolecarboxamide formyltransferase / IMP cyclohydrolase: CAK95_08470.
- Folate => Tetrahydrofolate. Tetrahydrofolate + 2 NAD+ <=> Folate + 2 NADH + 2 H+ (R00937, EC 1.5.1.3). Catalysed by dihydrofolate reductase: CAK95_14595.
- Folate => Tetrahydrofolate. Tetrahydrofolate + 2 NADP+ <=> Folate + 2 NADPH + 2 H+ (R00940, EC 1.5.1.3). Catalysed by dihydrofolate reductase: CAK95_14595.
- Folate <=> Dihydrofolate. Dihydrofolate + NAD+ <=> Folate + NADH + H+ (R02235, EC 1.5.1.3). Catalysed by dihydrofolate reductase: CAK95_14595.
- Folate <=> Dihydrofolate. Dihydrofolate + NADP+ <=> Folate + NADPH + H+ (R02236, EC 1.5.1.3). Catalysed by dihydrofolate reductase: CAK95_14595.

Other genes on the map
- CAK95_07450: dihydrolipoyl dehydrogenase [K00382; EC 1.8.1.4]
- CAK95_23155: dihydrolipoyl dehydrogenase [K00382; EC 1.8.1.4]

Modules complete in this genome
- Tetrahydrofolate biosynthesis, GTP => THF (M00126)
- C1-unit interconversion, prokaryotes (M00140)
- Cysteine biosynthesis, homocysteine + serine => cysteine (M00338)
